Path2Models BMID000000140952: Xylene degradation
Organism: Desulfotomaculum kuznetsovii (strain DSM 6115 / VKM B-1805 / 17)
6 reactions and 9 genes.
The model assigns no subsystems; reactions are grouped by the KEGG pathway of their KEGG reaction, so a group may be only a fragment of its pathway. Arrows are two-way because the pipeline did not curate directions.

1. R02601 (MNXR3976_i), EC 4.2.1.-, 4.2.1.80
   H2O + 2-Hydroxy-2,4-pentadienoate <-> 4-hydroxy-2-oxopentanoate  (intracellular)
   Genes: Desku_0615 or MetaCyc_GHV4_634_MONOMER

2. 4-hydroxy-2-oxopentanoate pyruvate-lyase (acetaldehyde-forming) (MNXR2997_i), EC 4.1.3.39
   pyruvate + acetaldehyde <-> 4-hydroxy-2-oxopentanoate  (intracellular)
   Genes: Desku_0617 or MetaCyc_GHV4_636_MONOMER

3. acetaldehyde:NAD+ oxidoreductase (CoA-acetylating) (MNXR353_i), EC 1.2.1.10
   H(+) + NADH(2-) + acetyl-CoA(4-) <-> CoA + acetaldehyde + NAD(+)  (intracellular)
   Genes: Desku_0616 or Desku_1273 or MetaCyc_GHV4_635_MONOMER or MetaCyc_GHV4_1303_MONOMER

4. R05297 (MNXR55808_i), EC 4.2.1.132, 4.2.1.80
   2-Hydroxy-cis-hex-2,4-dienoate + H2O <-> 4-hydroxy-2-oxohexanoate  (intracellular)
   Genes: Desku_0615 or MetaCyc_GHV4_634_MONOMER

5. R05298 (MNXR2998_i), EC 4.1.3.-, 4.1.3.39
   pyruvate + propanal <-> 4-hydroxy-2-oxohexanoate  (intracellular)
   Genes: Desku_0617 or MetaCyc_GHV4_636_MONOMER

6. 2-Hydroxy-5-methyl-cis,cis-muconate 2-Oxo-5-methyl-cis-muconate isomerase (MNXR30526_i), EC 5.3.2.-
   2-Hydroxy-5-methyl-cis,cis-muconate <-> 5-methyl-2-oxo-3-hexene-1,6-dioate  (intracellular)
   Genes: Desku_0023

Genes: Desku_0617, MetaCyc_GHV4_636_MONOMER, Desku_0615, MetaCyc_GHV4_634_MONOMER, Desku_0616, Desku_1273, MetaCyc_GHV4_635_MONOMER, MetaCyc_GHV4_1303_MONOMER, Desku_0023